# Nitrogen metabolism - Physeter macrocephalus (sperm whale)
KEGG pathway pcad00910
Organism: Physeter macrocephalus (sperm whale) (Eukaryotes > Animals > Mammals > Artiodactyla)
Projected from a reference pathway through KEGG orthologs, so not all of it need apply to this organism.
Class: Metabolism > Energy metabolism

The biological process of the nitrogen cycle is a complex interplay among different microorganisms catalyzing different reactions, where nitrogen is found in various oxidation states ranging from +5 in nitrate to -3 in ammonia. The core nitrogen cycle involves four reduction pathways and two oxidation pathways. Nitrogen fixation is the process of reducing atmospheric molecular nitrogen to ammonia, a biologically useful reduced form incorporated into amino acids and other vital compounds. The ability of fixing atmospheric nitrogen by the nitrogenase enzyme complex is present in restricted prokaryotes (diazotrophs). The other reduction pathways are assimilatory nitrate reduction and dissimilatory nitrate reduction both for conversion to ammonia, and denitrification. Denitrification is a respiration in which nitrate or nitrite is reduced as a terminal electron acceptor under low oxygen or anoxic conditions, producing gaseous nitrogen compounds (N2, NO and N2O) to the atmosphere. The two oxidation pathways are nitrification and anaerobic ammonium oxidation (anammox). Nitrification is the oxidation of ammonia (NH3) with oxygen into nitrite followed by the oxidation of nitrite into nitrate. The first step is performed by ammonia-oxidizing microorganisms (e.g., Nitrosomonas and Nitrosococcus) and the second step by nitrite-oxidizing microorganisms (e.g., Nitrobacter). Anammox is a biochemical process of oxidizing ammonium (NH4+) into dinitrogen gas (N2) using nitrite as an electron acceptor. It occurs in the anammoxosome, a membrane bound compartment inside the cytoplasm, of anammox bacteria (e.g., Planctomycetes).

Reactions
* Ammonia => Carbamoyl phosphate. 2 ATP + Ammonia + CO2 + H2O <=> 2 ADP + Orthophosphate + Carbamoyl phosphate (R00149, EC 6.3.4.16). Catalysed by carbamoyl-phosphate synthase (ammonia): CPS1 (102973240).
* Ammonia => L-Glutamine. ATP + L-Glutamate + Ammonia <=> ADP + Orthophosphate + L-Glutamine (R00253, EC 6.3.1.2). Catalysed by glutamine synthetase: GLUL (102989047).
* L-Glutamate <=> Ammonia. L-Glutamate + NAD+ + H2O <=> 2-Oxoglutarate + Ammonia + NADH + H+ (R00243, EC 1.4.1.3). Catalysed by glutamate dehydrogenase (NAD(P)+): 102978941, 102984473, GLUD1 (102988708).
* L-Glutamate <=> Ammonia. L-Glutamate + NADP+ + H2O <=> 2-Oxoglutarate + Ammonia + NADPH + H+ (R00248, EC 1.4.1.3). Catalysed by glutamate dehydrogenase (NAD(P)+): 102978941, 102984473, GLUD1.
* CO2 => HCO3-. HCO3- + H+ <=> CO2 + H2O (R10092, EC 4.2.1.1). Catalysed by carbonic anhydrase: 102975583, 102977514, CA12 (102978141), CA5B (102979947), CA6 (102980752), CA7 (102981285), CA5A (102982894), CA1 (102985554), CA3 (102985841), CA9 (102987873), CA13 (102988203), CA14 (102989181), CA8 (102996956); carbonic anhydrase 2: CA2 (102986103); carbonic anhydrase 4: 102975268.

Compounds on the reference map, across all species
Oxygen; CO2; Ammonia; L-Glutamate; Formate; L-Glutamine; Nitrite; Carbamoyl phosphate; Hydroxylamine; Nitrate; HCO3-; Formamide; Nitric oxide; Nitrogen; Nitrile; Nitrous oxide; Cyanate; Carbamate; Hydrazine; Nitroalkane

Related pathways
* Arginine biosynthesis; Alanine, aspartate and glutamate metabolism; Glyoxylate and dicarboxylate metabolism
